S-adenosylmethioninamine biosynthesis in Amycolatopsis balhimycina DSM 5908

Class: Amine and polyamine biosynthesis. Proteins placed by automatic annotation (unreviewed entries).

Sub-pathway: S-adenosylmethioninamine from S-adenosyl-L-methionine
Step 1 of 1: adenosylmethionine decarboxylase (EC 4.1.1.50). Genes: speD (DMA12_24875, A0A428WDT4)
  S-adenosyl-L-methionine + H(+) = S-adenosyl 3-(methylsulfanyl)propylamine + CO2 [RHEA:15981]
